EMBL GEMs Peptoclostridium acidaminophilum DSM 3953, a genome-scale metabolic model of Peptoclostridium acidaminophilum DSM 3953: subsystems with one or two reactions
The model file names no subsystems; reactions are grouped by the subsystem or pathway that their identifiers have in BiGG, VMH, KEGG or MetaCyc, so a group may be only a fragment of its pathway.

Nucleotides
1. Adenylate kinase (d form) (ADKd)
   DAMP + DATP <=> 2 DADP  (cytosol)
   Genes: WP_025434555.1

IMP Biosynthesis
1. Phosphoribosylaminoimidazole carboxylase (AIRCr), EC 4.1.1.21
   5-amino-1-(5-phospho-D-ribosyl)imidazole + CO2 <=> 5-amino-1-(5-phospho-D-ribosyl)imidazole-4-carboxylate + H+  (cytosol)
   Genes: WP_025435999.1 or (WP_038601718.1 and WP_038602328.1)

Tryptophan metabolism
1. Aldehyde dehydrogenase (indole-3-acetaldehyde, NAD) (ALDD20x), EC 1.2.1.3
   H2O + NAD+ + Indole 3 acetaldehyde => 2 H+ + NADH + Indole 3 acetate  (cytosol)
2. Tryptophan transaminase (TRPTA), EC 2.6.1.27
   2-Oxoglutarate + L-Tryptophan <=> L-Glutamate + Indolepyruvate  (cytosol)
   Genes: WP_025436847.1

Purine metabolism
1. Allantoin transport in via proton symport (ALLTNt2r)
   Allantoin [extracellular space] + H+ [extracellular space] <=> Allantoin [cytosol] + H+ [cytosol]
   Genes: WP_025436152.1
2. Nucleoside diphosphate kinase  ATPIDP (NDPK9), EC 2.7.4.6
   ATP + IDP => ADP + ITP  (cytosol)
   Genes: WP_025435710.1

Phenylalanine, tyrosine and tryptophan biosynthesis
1. Anthranilate synthase 2 (ANS2), EC 4.1.3.27
   Chorismate + Ammonium => Anthranilate + H+ + H2O + Pyruvate  (cytosol)
   Genes: WP_025436732.1 and WP_041693213.1

ATP-driven transport
1. L-arginine transport via ABC system (ARGabc), EC 3.6.3.21
   ATP [cytosol] + H2O [cytosol] + L-Arginine [extracellular space] => ADP [cytosol] + L-Arginine [cytosol] + H+ [cytosol] + Phosphate [cytosol]
   Genes: WP_025434615.1 and WP_025435677.1 and WP_025436002.1

Alanine, aspartate and glutamate metabolism
1. Aspartate 4-decarboxylase (ASP4DC), EC 4.1.1.12
   L-Aspartate + H+ => L-Alanine + CO2  (cytosol)
   Genes: WP_025435272.1
2. Serine-pyruvate aminotransferase (SPTc), EC 2.6.1.51
   Pyruvate + L-Serine <=> L-Alanine + Hydroxypyruvate  (cytosol)
   Genes: WP_025435303.1

Folate biosynthesis
1. Dihydroneopterin aldolase (DHNPA_1)
   Dihydroneopterin => Glycolaldehyde + 2 Amino 4 hydroxy 6 hydroxymethyl 7 8 dihydropteridine  (cytosol)
   Genes: WP_025435970.1 or WP_025435971.1
2. Dihydropteroate synthase (DHPS)
   4-Aminobenzoate + 2 Amino 4 hydroxy 6 hydroxymethyl 7 8 dihydropteridine => Dihydropteroate + H2O  (cytosol)
   Genes: WP_096325246.1

Pyrimidine catabolism
1. Dihydropyrimidinase (5,6-dihydrouracil) (DHPM1), EC 3.5.2.2
   5,6-dihydrouracil + H2O => H+ + N-Carbamoyl-beta-alanine  (cytosol)
2. B-ureidopropionase (UPPN), EC 3.5.1.6
   2 H+ + H2O + N-Carbamoyl-beta-alanine => Beta-Alanine + CO2 + Ammonium  (cytosol)
   Genes: WP_025436154.1

Fatty Acid Metabolism
1. FAO10
   ATP + 9 CoA + 7 FAD + 8 H2O + 8 NAD+ + Octadecenoate (n-C18:1) => 9 Acetyl-CoA + AMP + 7 FADH2 + 8 H+ + 8 NADH + Diphosphate  (cytosol)
2. Fatty acid oxidation (octadecanoate) (FAO3)
   ATP + 9 CoA + 8 FAD + 8 H2O + 8 NAD+ + Octadecanoate (n-C18:0) => 9 Acetyl-CoA + AMP + 8 FADH2 + 8 H+ + 8 NADH + Diphosphate  (cytosol)

Wood Ljungadhl Pathway
1. Formate Dehydrogenase(Ferredoxin dependent) (FDH7)
   CO2 + H+ + Ferredoxin (reduced form 4:2) => Formate + Ferredoxin (oxidized form 4:2)  (cytosol)
   Genes: WP_084481119.1

Phosphate and sulfur
1. FmnRD dependent monooxygenase  methanesulfonate (FDMO_1)
   Methanesulfonate + O2 + Flavin mononucleotide reduced => Formaldehyde + FMN + H+ + H2O + Sulfite  (cytosol)

Membrane bioenergetics
1. FMN reductase  NADPH dependent (FMNRy)
   FMN + H+ + NADPH => NADP+ + Flavin mononucleotide reduced  (cytosol)
   Genes: WP_025437088.1

Glycine, serine and threonine metabolism
1. Glycine-cleavage complex (GCCa), EC 1.4.4.2
   Glycine + H+ + Lipoylprotein => CO2 + S Aminomethyldihydrolipoylprotein  (cytosol)

One carbon pool by folate
1. Glycine cleavage complex (GCCb), EC 2.1.2.10
   5,6,7,8-Tetrahydrofolate + S Aminomethyldihydrolipoylprotein => 5,10-Methylenetetrahydrofolate + Ammonium + Dihydrolipolprotein  (cytosol)
   Genes: WP_025435980.1

Putative Transporters
1. 4-aminobutyrate/glutamate antiport (GLUABUTt7)
   4-Aminobutanoate [cytosol] + L-Glutamate [extracellular space] <=> L-Glutamate [cytosol] + 4-Aminobutanoate [extracellular space]

Glyoxylate Metabolism
1. Glycerate kinase (GLYCK), EC 2.7.1.31
   ATP + (R)-Glycerate => 3-Phospho-D-glycerate + ADP + H+  (cytosol)

Glyoxylate and dicarboxylate metabolism
1. Glycolate oxidase (GLYCTO1), EC 1.1.3.15
   Glycolate + O2 => Glyoxylate + Hydrogen peroxide  (cytosol)
   Genes: WP_025435147.1
2. Serine-glyoxilate aminotransferase (SPT_syn), EC 2.6.1.45
   Glyoxylate + L-Serine <=> Glycine + Hydroxypyruvate  (cytosol)
   Genes: WP_025436913.1

Nitrite metabolism
1. Hydroxylamine reductase (HAMR), EC 1.7.99.1
   2 H+ + NADH + Hydroxylamine => H2O + NAD+ + Ammonium  (cytosol)
   Genes: WP_025436371.1
2. NTRARz
   Nitrate + Reduced thioredoxin => H2O + Nitrite + Oxidized thioredoxin  (cytosol)
   Genes: WP_084481301.1

Tyrosine metabolism
1. 2-hydroxyhepta-2,4-diene-1,7-dioate isomerase (HHDDI)
   2-Hydroxyhepta-2-4-dienedioate <=> 2-Oxohept-3-ene-1,7-dioate  (cytosol)
   Genes: WP_025436821.1

Channel-type facilitator
1. Potassium transport out via proton antiport (Kt3r)
   Potassium [cytosol] + H+ [extracellular space] => H+ [cytosol] + Potassium [extracellular space]
   Genes: WP_025436692.1 or WP_025436694.1 or WP_025436695.1

Carbohydrates and related molecules
1. Methyl cis aconitase (MCA)
   2-Methylcitrate <=> Methylisocitrate  (cytosol)
2. B phosphoglucomutase (PGMT_B), EC 5.4.2.6
   Beta D glucose 6 phosphate <=> Beta D Glucose 1 phosphate  (cytosol)
   Genes: WP_025436304.1

Starch and sucrose metabolism
1. Maltose phosphorylase (MPL), EC 2.4.1.8
   Maltose + Phosphate => D-Glucose + Beta D Glucose 1 phosphate  (cytosol)
   Genes: WP_025436305.1

Nicotinate and nicotinamide metabolism
1. NAPRTase (NAPRT), EC 2.4.2.11
   H+ + Nicotinate + 5-Phospho-alpha-D-ribose 1-diphosphate => Nicotinate D-ribonucleotide + Diphosphate  (cytosol)
   Genes: WP_025435367.1

Biomass and maintenance functions
1. Nucleoside-triphosphatase (ATP) (NTP1), EC 3.6.4.9
   ATP + H2O => ADP + H+ + Phosphate  (cytosol)
   Genes: WP_025435721.1 or WP_025435744.1 or WP_025436044.1 or WP_025436800.1
2. ATP maintenance requirement (ATPM), EC 3.6.1.15, 3.6.1.3, 3.6.1.5
   ATP + H2O => ADP + H+ + Phosphate  (cytosol)
   Genes: none (spontaneous)

Nitrate Reduction Pathway
1. Nitrite Reductase (hydroxylamine forming) (NTRIR5)
   5 H+ + Nitrite + 2 Ferredoxin (reduced form 4:2) => H2O + 2 Ferredoxin (oxidized form 4:2) + Hydroxylamine  (cytosol)
   Genes: WP_025436682.1 and WP_025436683.1 and WP_025436684.1

TCA cycle
1. Pyruvate carboxylase (PC), EC 6.4.1.1
   ATP + Bicarbonate + Pyruvate => ADP + H+ + Oxaloacetate + Phosphate  (cytosol)
   Genes: WP_025435535.1

Central Metabolism
1. Pyruvate,phosphate dikinase. (PPDK), EC 2.7.9.1
   ATP + Phosphate + Pyruvate => AMP + H+ + Phosphoenolpyruvate + Diphosphate  (cytosol)
   Genes: WP_025436312.1

Respiration
1. Polyphosphate kinase (PPK2r)
   ATP + Diphosphate => ADP + Inorganic triphosphate  (cytosol)
   Genes: WP_025435696.1 or WP_025436299.1
2. Polyphosphate kinase (PPKr)
   ATP + Phosphate => ADP + Diphosphate  (cytosol)
   Genes: WP_025436299.1

Nucleotides and nucleic acids
1. Phosphoribosylaminoimidazole synthetase (PRAIS_1), EC 6.3.3.1
   ATP + 2-(Formamido)-N1-(5-phospho-D-ribosyl)acetamidine => ADP + 5-amino-1-(5-phospho-D-ribosyl)imidazole + H+ + Phosphate  (cytosol)
   Genes: WP_038601993.1

Raffinose Metabolism
1. Raffinose hydrolyzing enzyme (RAFH), EC 3.2.1.26
   H2O + Raffinose => D-Fructose + Melibiose  (cytosol)
   Genes: WP_041693244.1

Glycogen and sucrose metabolism
1. Sucrose phosphate synthase (SPS), EC 2.4.1.14
   D-Fructose 6-phosphate + UDPglucose => H+ + Sucrose 6-phosphate + UDP  (cytosol)

Oxidoreduction of electron transfer metabolites
1. Succinyl-coA reductase (NADPH) (SSCOARy), EC 1.2.1.76
   H+ + NADPH + Succinyl-CoA <=> CoA + NADP+ + Succinic semialdehyde  (cytosol)

SUC transport
1. Sucrose transport in via ABC transport (SUCRabc)
   ATP [cytosol] + H2O [cytosol] + Sucrose [extracellular space] => ADP [cytosol] + H+ [cytosol] + Phosphate [cytosol] + Sucrose [cytosol]

Cofactor and Prosthetic Group Metabolism
1. Hydrogen peroxide reductase (thioredoxin) (THIORDXi), EC 1.11.1.16
   Hydrogen peroxide + Reduced thioredoxin => 2 H2O + Oxidized thioredoxin  (cytosol)
   Genes: WP_025434639.1 and WP_025435174.1

Glycine, serine, alanine, and threonine metabolism
1. L-allo-Threonine Aldolase (THRA2i), EC 4.1.2.5
   L-Allo-threonine => Acetaldehyde + Glycine  (cytosol)
   Genes: WP_025435562.1 or WP_025436255.1
2. Threonine aldolase (THRAi), EC 4.1.2.5
   L-Threonine => Acetaldehyde + Glycine  (cytosol)
   Genes: WP_025435114.1 or WP_025435562.1 or WP_025435818.1 or WP_025436255.1

Thiamine metabolism
1. Thiaminase (TMN), EC 3.5.99.2
   H2O + Thiamin => 4-Amino-5-hydroxymethyl-2-methylpyrimidine + 4-Methyl-5-(2-hydroxyethyl)-thiazole + H+  (cytosol)

Sulfur metabolism
1. Thiosulfate Reductase (TSULR3e), EC 2.8.1.3
   2 Reduced glutathione + Thiosulfate <=> Oxidized glutathione + Hydrogen sulfide + Sulfite  (cytosol)

Aminosugar metabolism
1. UDP-N-acetyl-D-glucosamine 2-epimerase (Hydrolysis) (UAG2EMA), EC 5.1.3.7
   H2O + UDP-N-acetyl-D-glucosamine => N-Acetyl-D-mannosamine + H+ + UDP  (cytosol)
   Genes: WP_025434724.1 or WP_025436223.1 or WP_025436232.1